Wnt signaling
Canis familiaris pathway, WikiPathways WP428
This pathway was inferred from Homo sapiens pathway WP428.gpml (WP428_r139809) with a 98.0% conversion rate.
Classified as: Wnt signaling, canonical pathway; Wnt signaling pathway

Wnt proteins are secreted morphogens that are required for basic developmental processes, such as cell-fate specification, progenitor-cell proliferation and the control of asymmetric cell division, in many different species and organs. There are at least three different Wnt pathways: the canonical pathway, the planar cell polarity (PCP) pathway and the Wnt/Ca2+ pathway. In the canonical Wnt pathway, the major effect of Wnt ligand binding to its receptor is the stabilization of cytoplasmic beta-catenin through inhibition of the bea-catenin degradation complex. Beta-catenin is then free to enter the nucleus and activate Wnt-regulated genes through its interaction with TCF (T-cell factor) family transcription factors and concomitant recruitment of coactivators. Planar cell polarity (PCP) signaling leads to the activation of the small GTPases RHOA (RAS homologue gene-family member A) and RAC1, which activate the stress kinase JNK (Jun N-terminal kinase) and ROCK (RHO-associated coiled-coil-containing protein kinase 1) and leads to remodelling of the cytoskeleton and changes in cell adhesion and motility. WNT-Ca2+ signalling is mediated through G proteins and phospholipases and leads to transient increases in cytoplasmic free calcium that subsequently activate the kinase PKC (protein kinase C) and CAMKII (calcium calmodulin mediated kinase II) and the phosphatase calcineurin.

Source: KEGG. Phosphorylation sites were added based on information from PhosphoSitePlus (R), www.phosphosite.org.

Proteins on this pathway have targeted assays available via the CPTAC Assay Portal.

Interactions (the order is not curated; it follows the arrows of the diagram):
1. PORCN leads to Frizzled ligands (WNT3A, WNT7A, WNT11, WNT1, WNT5B, WNT2, WNT2B, WNT6, WNT5A, WNT16, WNT4, WNT3, WNT10B, WNT7B, WNT10A)
2. Frizzled ligands (WNT3A, WNT7A, WNT11, WNT1, WNT5B, WNT2, WNT2B, WNT6, WNT5A, WNT16, WNT4, WNT3, WNT10B, WNT7B, WNT10A) binds (FZD3, FZD8, FZD10, FZD7, FZD4 (SFRP4), FZD1, FZD6, FZD5, FZD9, FZD2) (inhibited by SERPINF1, (SFRP1, SFRP2, SFRP4, SFRP5))
3. (FZD3, FZD8, FZD10, FZD7, FZD4 (SFRP4), FZD1, FZD6, FZD5, FZD9, FZD2) leads to (DVL3, DVL2, DVL1)
4. (DVL3, DVL2, DVL1) inhibits GSK3B
5. WIF1 inhibits Frizzled ligands (WNT3A, WNT7A, WNT11, WNT1, WNT5B, WNT2, WNT2B, WNT6, WNT5A, WNT16, WNT4, WNT3, WNT10B, WNT7B, WNT10A)
6. NOTUM inhibits Frizzled ligands (WNT3A, WNT7A, WNT11, WNT1, WNT5B, WNT2, WNT2B, WNT6, WNT5A, WNT16, WNT4, WNT3, WNT10B, WNT7B, WNT10A)
7. (DKK1, DKK2, DKK4) inhibits (LRP5, LRP6)
8. CER1 inhibits Frizzled ligands (WNT3A, WNT7A, WNT11, WNT1, WNT5B, WNT2, WNT2B, WNT6, WNT5A, WNT16, WNT4, WNT3, WNT10B, WNT7B, WNT10A)
9. (WNT5B, WNT5A) binds (FZD3, FZD8, FZD10, FZD7, FZD4 (SFRP4), FZD1, FZD6, FZD5, FZD9, FZD2)
10. (FZD3, FZD8, FZD10, FZD7, FZD4 (SFRP4), FZD1, FZD6, FZD5, FZD9, FZD2) leads to (PLCB1, PLCB2, PLCB3, PLCB4) (dashed line)
11. (PLCB1, PLCB2, PLCB3, PLCB4) leads to Ca²⁺
12. (PLCB1, PLCB2, PLCB3, PLCB4) leads to (PRKCB, PRKCA, PRKCG)
13. Ca²⁺ leads to Calcinuerin (PPP3R1, PPP3R2, PPP3CC, PPP3CA, PPP3CB)
14. Ca²⁺ leads to (PRKCB, PRKCA, PRKCG)
15. Ca²⁺ leads to (CAMK2D, CAMK2B, CAMK2G, CAMK2A)
16. SOST inhibits (LRP5, LRP6)
17. WNT11 binds (FZD3, FZD8, FZD10, FZD7, FZD4 (SFRP4), FZD1, FZD6, FZD5, FZD9, FZD2)
18. (FZD3, FZD8, FZD10, FZD7, FZD4 (SFRP4), FZD1, FZD6, FZD5, FZD9, FZD2) leads to (DVL3, DVL2, DVL1) (dashed line)
19. (DVL3, DVL2, DVL1) leads to (DAAM1, DAAM2)
20. (DAAM1, DAAM2) -- RHOA
21. (DAAM1, DAAM2) leads to RAC1 (dashed line)
22. RHOA leads to RAC1 (dashed line)
23. RHOA leads to ROCK2
24. RAC1 leads to (MAPK9, MAPK8)
25. (MAPK9, MAPK8) leads to Transcription
26. ROCK2 leads to Cytoskeletal change
27. (VANGL1, VANGL2) -- (DVL3, DVL2, DVL1)
28. KREMEN1 inhibits (LRP5, LRP6)
29. GPC4 -- (FZD3, FZD8, FZD10, FZD7, FZD4 (SFRP4), FZD1, FZD6, FZD5, FZD9, FZD2)
30. CXXC4 inhibits (DVL3, DVL2, DVL1)
31. (NKD1, NKD2) inhibits (DVL3, DVL2, DVL1)
32. (NKD1, NKD2) leads to (DVL3, DVL2, DVL1)
33. SENP2 inhibits (DVL3, DVL2, DVL1)
34. CTNNB1 leads to CTNNB1 {P at Ser37, P at Ser33, P at Thr41} (catalysed by GSK3B)
35. CTNNB1 leads to (LEF1, TCF7L1, TCF7L2, TCF7, CTNNB1) (inhibited by CLSTN1 (LOC479600), CHD8, SOX17)
36. CTNNB1 {P at Ser37, P at Ser33, P at Thr41} leads to CTNNB1 {P at Ser33, P at Ser37, Ub, P at Thr41}
37. CTNNB1 {P at Ser33, P at Ser37, Ub, P at Thr41} leads to [26S proteasome degradation]
38. (LEF1, TCF7L1, TCF7L2, TCF7, CTNNB1) -> (PLAU, CCND1, JUN, CCND3, FOSL1, MYC, CCND2) (transcription/translation)
39. MAP3K7 leads to NLK {P}
40. NLK {P} inhibits (LEF1, TCF7L1, TCF7L2, TCF7, CTNNB1)
41. (NFATC1 {P}, NFATC2 {P}, NFATC3 {P}, NFATC4 {P}) leads to (NFATC1, NFATC2, NFATC3, NFATC4) (catalysed by Calcinuerin (PPP3R1, PPP3R2, PPP3CC, PPP3CA, PPP3CB))
42. (CTBP1, CTBP2) inhibits (LEF1, TCF7L1, TCF7L2, TCF7, CTNNB1)

Also drawn, without a connecting line: (FRAT1, FRAT2); INVS; CSNK1E

Genes and proteins (112): DVL3, RHOA, RAC1, PLAU, PRKCB, CAMK2D, FRAT1, GSK3B, CSNK2B, APC, WNT3A, PPP3R1, PPP3R2, FZD3, MAPK9, LEF1, CSNK1E, CCND1, FZD8, TCF7L1, WNT7A, TCF7L2, WNT11, WNT1, PRKCA, JUN, LRP5, FZD10, FZD7, PPP3CC, WNT5B, PPP3CA, CTNNB1, WNT2, CSNK1A1, WNT2B, SFRP4, PRKCG, CAMK2B, DVL2, WNT6, CCND3, WNT5A, ROR1, FZD1, LRP6, KREMEN1, WNT16, FZD6, CAMK2G, RYK, WNT4, CAMK2A, WNT3, CSNK2A1, AXIN1, WNT10B, FZD5, WNT7B, DVL1, CHD8, PPP3CB, WNT10A, FOSL1, MYC, CSNK2A2, CCND2, FZD9, MAP3K7, TCF7, FZD2, ROR2, DKK1, DKK2, DKK4, SOST, SERPINF1, FRAT2, SFRP1, SFRP2, SFRP5, NOTUM, CER1, WIF1, PORCN, PLCB1, PLCB2, PLCB3, PLCB4, NFATC1, NFATC2, NFATC3, NFATC4, GPC4, VANGL1, VANGL2, INVS, PRICKLE1, PRICKLE2, NKD1, NKD2, DAAM1, DAAM2, ROCK2, MAPK8, CXXC4, SENP2, NLK, LOC479600, SOX17, CTBP1, CTBP2

Metabolites: Ca²⁺ (HMDB0000464)

Linked pathways: Focal adhesion; 26S proteasome degradation; MAPK signaling
Diagram labels: Canonical Wnt pathway; Planar cell polarity pathway; Wnt/Ca2+ pathway; Scaffold; Transcriptional activation; Nucleus
Notes on components:
- GSK3B: MOUSE:KG38 MOUSE
References:
- Nusse R (2005) Wnt signaling in disease and in development. Cell Res. PMID 15686623
- Hornbeck PV et al. (2015) PhosphoSitePlus, 2014: mutations, PTMs and recalibrations. Nucleic Acids Res. PMID 25514926